Ligand: DLL1
Organism: Pan troglodytes

Receptors in cell-cell communication lists:
NOTCH1: listed by ConnectomeDB2025; inferred from the human pair; PMID 11006133, 30289388, 32820046, 9819428
NOTCH2: listed by ConnectomeDB2025; inferred from the human pair; PMID 10958687, 30289388, 32820046
NOTCH3: listed by ConnectomeDB2025; inferred from the human pair; PMID 11006133, 12482954, 18182388